Glycerophospholipid metabolism in Enhydrobacter aerosaccus ATCC 27094 (part 2 of 2)
Subsystem of AGORA2 Enhydrobacter aerosaccus ATCC 27094, a genome-scale metabolic model of Enhydrobacter aerosaccus ATCC 27094, version 2.01. It holds 159 reactions and 26 genes.

reaction | equation | compartment | EC | gene rule | PMID
PSSAI14: isotetradecanoyl-CDPdiacylglycerol-serine O-phosphatidyltransferase | CDP-1,2-diisotetradecanoylglycerol (12-methyl-tridecanoyl, iso-C14) + L-serine => CMP + H+ + Phosphatidylserine (12-methyl-tridecanoyl, iso-C14) | cytosol | 2.7.8.8 | Enhydrobacter_aerosaccus_ATCC_27094__.RAST.CDS.620 | -
PSDI14: isotetradecanoyl-phosphatidylserine decarboxylase | H+ + Phosphatidylserine (12-methyl-tridecanoyl, iso-C14) => CO2 + Phosphatidylethanolamine (12-methyl-tridecanoyl, iso-C14) | cytosol | 4.1.1.65 | Enhydrobacter_aerosaccus_ATCC_27094__.RAST.CDS.619 | -
G3PATI15: isopentadecanoyl-glycerol-3-phosphate O-acyltransferase | Glycerol 3-phosphate + H+ + fa3coa,Iso-C15:0 CoA Isopentadecanoyl-CoA => 1-isopentadecanoyl-sn-glycerol 3-phosphate (13-methyl-tetradecanoyl, iso-C15) + CoA | cytosol | 2.3.1.15 | Enhydrobacter_aerosaccus_ATCC_27094__.RAST.CDS.5044 and (Enhydrobacter_aerosaccus_ATCC_27094__.RAST.CDS.3385 or Enhydrobacter_aerosaccus_ATCC_27094__.RAST.CDS.4623) | -
ACOAAGPATI15: isopentadecanoyl-1-acylglycerol-3-phosphate O-acyltransferase | 1-isopentadecanoyl-sn-glycerol 3-phosphate (13-methyl-tetradecanoyl, iso-C15) + fa3coa,Iso-C15:0 CoA Isopentadecanoyl-CoA => CoA + H+ + 1,2-diisopentadecanoyl-sn-glycerol 3-phosphate (13-methyl-tetradecanoyl, iso-C15) | cytosol | 2.3.1.51 | Enhydrobacter_aerosaccus_ATCC_27094__.RAST.CDS.1029 or Enhydrobacter_aerosaccus_ATCC_27094__.RAST.CDS.4116 | -
DASYNI15: isopentadecanoyl-phosphatidate cytidylyltransferase | CTP + H+ + 1,2-diisopentadecanoyl-sn-glycerol 3-phosphate (13-methyl-tetradecanoyl, iso-C15) => CDP-1,2-diisopentadecanoylglycerol (13-methyl-tetradecanoyl, iso-C15) + Diphosphate | cytosol | 2.7.7.41 | Enhydrobacter_aerosaccus_ATCC_27094__.RAST.CDS.4799 | -
PGSAI15: isopentadecanoyl-CDPdiacylglycerolsn-glycerol-3-phosphate 3-phosphatidyltransferase | CDP-1,2-diisopentadecanoylglycerol (13-methyl-tetradecanoyl, iso-C15) + Glycerol 3-phosphate => CMP + H+ + Phosphatidylglycerophosphate (13-methyltetradecanoyl, iso-C15) | cytosol | 2.7.8.5 | Enhydrobacter_aerosaccus_ATCC_27094__.RAST.CDS.2739 | -
PSSAI15: isopentadecanoyl-CDPdiacylglycerol-serine O-phosphatidyltransferase | CDP-1,2-diisopentadecanoylglycerol (13-methyl-tetradecanoyl, iso-C15) + L-serine => CMP + H+ + Phosphatidylserine (13-methyl-tetradecanoyl, iso-C15) | cytosol | 2.7.8.8 | Enhydrobacter_aerosaccus_ATCC_27094__.RAST.CDS.620 | -
PSDI15: isopentadecanoyl-phosphatidylserine decarboxylase | H+ + Phosphatidylserine (13-methyl-tetradecanoyl, iso-C15) => CO2 + Phosphatidylethanolamine (13-methyl-tetradecanoyl, iso-C15) | cytosol | 4.1.1.65 | Enhydrobacter_aerosaccus_ATCC_27094__.RAST.CDS.619 | -
G3PATI16: isohexadecanoyl-glycerol-3-phosphate O-acyltransferase | Glycerol 3-phosphate + H+ + fa6coa,Iso-C16:0 CoA Isohexadecanoyl-CoA => 1-isohexadecanoyl-sn-glycerol 3-phosphate (14-methyl-pentadecanoyl, iso-C16) + CoA | cytosol | 2.3.1.15 | (Enhydrobacter_aerosaccus_ATCC_27094__.RAST.CDS.3385 or Enhydrobacter_aerosaccus_ATCC_27094__.RAST.CDS.4623) and Enhydrobacter_aerosaccus_ATCC_27094__.RAST.CDS.5044 | -
ACOAAGPATI16: isohexadecanoyl-1-acylglycerol-3-phosphate O-acyltransferase | 1-isohexadecanoyl-sn-glycerol 3-phosphate (14-methyl-pentadecanoyl, iso-C16) + fa6coa,Iso-C16:0 CoA Isohexadecanoyl-CoA => CoA + H+ + 1,2-diisohexadecanoyl-sn-glycerol 3-phosphate (14-methyl-pentadecanoyl, iso-C16) | cytosol | 2.3.1.51 | Enhydrobacter_aerosaccus_ATCC_27094__.RAST.CDS.4116 or Enhydrobacter_aerosaccus_ATCC_27094__.RAST.CDS.1029 | -
DASYNI16: isohexadecanoyl-phosphatidate cytidylyltransferase | CTP + H+ + 1,2-diisohexadecanoyl-sn-glycerol 3-phosphate (14-methyl-pentadecanoyl, iso-C16) => CDP-1,2-diisohexadecanoylglycerol (14-methyl-pentadecanoyl, iso-C16) + Diphosphate | cytosol | 2.7.7.41 | Enhydrobacter_aerosaccus_ATCC_27094__.RAST.CDS.4799 | -
PGSAI16: isohexadecanoyl-CDPdiacylglycerolsn-glycerol-3-phosphate 3-phosphatidyltransferase | CDP-1,2-diisohexadecanoylglycerol (14-methyl-pentadecanoyl, iso-C16) + Glycerol 3-phosphate => CMP + H+ + Phosphatidylglycerophosphate (14-methylpentadecanoyl, iso-C16) | cytosol | 2.7.8.5 | Enhydrobacter_aerosaccus_ATCC_27094__.RAST.CDS.2739 | -
PSSAI16: isohexadecanoyl-CDPdiacylglycerol-serine O-phosphatidyltransferase | CDP-1,2-diisohexadecanoylglycerol (14-methyl-pentadecanoyl, iso-C16) + L-serine => CMP + H+ + Phosphatidylserine (14-methyl-pentadecanoyl, iso-C16) | cytosol | 2.7.8.8 | Enhydrobacter_aerosaccus_ATCC_27094__.RAST.CDS.620 | -
PSDI16: isohexadecanoyl-phosphatidylserine decarboxylase | H+ + Phosphatidylserine (14-methyl-pentadecanoyl, iso-C16) => CO2 + Phosphatidylethanolamine (14-methyl-pentadecanoyl, iso-C16) | cytosol | 4.1.1.65 | Enhydrobacter_aerosaccus_ATCC_27094__.RAST.CDS.619 | -
G3PATI17: isoheptadecanoyl-glycerol-3-phosphate O-acyltransferase | Glycerol 3-phosphate + fa11coa, Iso-C17:0 CoA Isoheptadecanoyl-CoA => 1-isoheptadecanoyl-sn-glycerol 3-phosphate (15-methyl-hexadecanoyl, iso-C17) + CoA | cytosol | 2.3.1.15 | Enhydrobacter_aerosaccus_ATCC_27094__.RAST.CDS.5044 and (Enhydrobacter_aerosaccus_ATCC_27094__.RAST.CDS.3385 or Enhydrobacter_aerosaccus_ATCC_27094__.RAST.CDS.4623) | -
ACOAAGPATI17: isoheptadecanoyl-1-acylglycerol-3-phosphate O-acyltransferase | 1-isoheptadecanoyl-sn-glycerol 3-phosphate (15-methyl-hexadecanoyl, iso-C17) + fa11coa, Iso-C17:0 CoA Isoheptadecanoyl-CoA => CoA + 1,2-diisoheptadecanoyl-sn-glycerol 3-phosphate (15-methyl-hexadecanoyl, iso-C17) | cytosol | 2.3.1.51 | Enhydrobacter_aerosaccus_ATCC_27094__.RAST.CDS.1029 or Enhydrobacter_aerosaccus_ATCC_27094__.RAST.CDS.4116 | -
DASYNI17: isoheptadecanoyl-phosphatidate cytidylyltransferase | CTP + H+ + 1,2-diisoheptadecanoyl-sn-glycerol 3-phosphate (15-methyl-hexadecanoyl, iso-C17) => CDP-1,2-diisoheptadecanoylglycerol (15-methyl-hexadecanoyl, iso-C17) + Diphosphate | cytosol | 2.7.7.41 | Enhydrobacter_aerosaccus_ATCC_27094__.RAST.CDS.4799 | -
PGSAI17: isoheptadecanoyl-CDPdiacylglycerolsn-glycerol-3-phosphate 3-phosphatidyltransferase | CDP-1,2-diisoheptadecanoylglycerol (15-methyl-hexadecanoyl, iso-C17) + Glycerol 3-phosphate => CMP + H+ + Phosphatidylglycerophosphate (15-methyl-hexadecanoyl, iso-C17) | cytosol | 2.7.8.5 | Enhydrobacter_aerosaccus_ATCC_27094__.RAST.CDS.2739 | -
PGPPI17: isoheptadecanoyl-Phosphatidylglycerophosphate phosphohydrolase | H2O + Phosphatidylglycerophosphate (15-methyl-hexadecanoyl, iso-C17) => Phosphatidylglycerol (15-methyl-hexadecanoyl, iso-C17) + phosphate | cytosol | 3.1.3.27 | - | -
PSSAI17: isoheptadecanoyl-CDPdiacylglycerol-serine O-phosphatidyltransferase | CDP-1,2-diisoheptadecanoylglycerol (15-methyl-hexadecanoyl, iso-C17) + L-serine => CMP + H+ + Phosphatidylserine (15-methyl-hexadecanoyl, iso-C17) | cytosol | 2.7.8.8 | Enhydrobacter_aerosaccus_ATCC_27094__.RAST.CDS.620 | -
PSDI17: isoheptadecanoyl-phosphatidylserine decarboxylase | H+ + Phosphatidylserine (15-methyl-hexadecanoyl, iso-C17) => CO2 + Phosphatidylethanolamine (15-methyl-hexadecanoyl, iso-C17) | cytosol | 4.1.1.65 | Enhydrobacter_aerosaccus_ATCC_27094__.RAST.CDS.619 | -
G3PD1: Glycerol-3-Phosphate Dehydrogenase (NAD) | Glycerol 3-phosphate + NAD+ <=> Dihydroxyacetone phosphate + H+ + NADH | cytosol | 1.1.1.94 | Enhydrobacter_aerosaccus_ATCC_27094__.RAST.CDS.386 | -
ALKP: Alkaline Phosphatase | Dihydroxyacetone phosphate + H2O => glycerone + phosphate | cytosol | 3.1.3.1 | Enhydrobacter_aerosaccus_ATCC_27094__.RAST.CDS.297 or Enhydrobacter_aerosaccus_ATCC_27094__.RAST.CDS.3332 or Enhydrobacter_aerosaccus_ATCC_27094__.RAST.CDS.6125 | -
DHAK: dihydroxyacetone kinase | ATP + glycerone => ADP + Dihydroxyacetone phosphate + H+ | cytosol | 2.7.1.29 | Enhydrobacter_aerosaccus_ATCC_27094__.RAST.CDS.2447 or Enhydrobacter_aerosaccus_ATCC_27094__.RAST.CDS.6010 | -
G3PD2: glycerol-3-phosphate dehydrogenase (NADP) | Glycerol 3-phosphate + NADP+ => Dihydroxyacetone phosphate + H+ + NADPH | cytosol | 1.1.1.94 | Enhydrobacter_aerosaccus_ATCC_27094__.RAST.CDS.386 | -
G3PD5: glycerol-3-phosphate dehydrogenase (ubiquinone-8) | Glycerol 3-phosphate + Ubiquinone-8 => Dihydroxyacetone phosphate + Ubiquinol-8 | cytosol | 1.1.99.5 | Enhydrobacter_aerosaccus_ATCC_27094__.RAST.CDS.3600 or Enhydrobacter_aerosaccus_ATCC_27094__.RAST.CDS.5919 | -
G3PD6: glycerol-3-phosphate dehydrogenase (menaquinone-8) | Glycerol 3-phosphate + Menaquinone 8 => Dihydroxyacetone phosphate + Menaquinol 8 | cytosol | 1.1.99.5 | Enhydrobacter_aerosaccus_ATCC_27094__.RAST.CDS.5919 or Enhydrobacter_aerosaccus_ATCC_27094__.RAST.CDS.3600 | -
G3PD7: glycerol-3-phosphate dehydrogenase (demethylmenaquinone-8) | 2-Demethylmenaquinone 8 + Glycerol 3-phosphate => 2-Demethylmenaquinol 8 + Dihydroxyacetone phosphate | cytosol | 1.1.99.5 | Enhydrobacter_aerosaccus_ATCC_27094__.RAST.CDS.5919 or Enhydrobacter_aerosaccus_ATCC_27094__.RAST.CDS.3600 | -
G3PD8i: glycerol 3 phosphate dehydrogenase FAD irreversible | FAD + Glycerol 3-phosphate => Dihydroxyacetone phosphate + FADH2 | cytosol | - | Enhydrobacter_aerosaccus_ATCC_27094__.RAST.CDS.3600 or Enhydrobacter_aerosaccus_ATCC_27094__.RAST.CDS.5919 | -
PSSA180: Phosphatidylserine syntase (n-C18:0) | CDP-1,2-dioctadecanoylglycerol + L-serine => CMP + H+ + phosphatidylserine (dioctadecanoyl, n-C18:0) | cytosol | 2.7.8.8 | Enhydrobacter_aerosaccus_ATCC_27094__.RAST.CDS.620 | -
PSD180: Phosphatidylserine decarboxylase (n-C18:0) | H+ + phosphatidylserine (dioctadecanoyl, n-C18:0) => CO2 + phosphatidylethanolamine (dioctadecanoyl, n-C18:0) | cytosol | 4.1.1.65 | Enhydrobacter_aerosaccus_ATCC_27094__.RAST.CDS.619 | -
GPDDA1: Glycerophosphodiester Phosphodiesterase (Glycerophosphocholine) | sn-Glycero-3-phosphocholine + H2O => Choline + Glycerol 3-phosphate + H+ | cytosol | 3.1.4.2, 3.1.4.46 | Enhydrobacter_aerosaccus_ATCC_27094__.RAST.CDS.826 | -
LPLIPAL1E120: Lysophospholipase L1 (2-acylglycerophosphoethanolamine, n-C12:0) | 1-Acyl-sn-glycero-3-phosphoethanolamine (n-C12:0) + H2O => laurate + sn-Glycero-3-phosphoethanolamine + H+ | cytosol | 3.1.1.5 | (Enhydrobacter_aerosaccus_ATCC_27094__.RAST.CDS.6003 or Enhydrobacter_aerosaccus_ATCC_27094__.RAST.CDS.6005 or Enhydrobacter_aerosaccus_ATCC_27094__.RAST.CDS.2114 or Enhydrobacter_aerosaccus_ATCC_27094__.RAST.CDS.2388) or Enhydrobacter_aerosaccus_ATCC_27094__.RAST.CDS.6303 | -
GPDDA2: Glycerophosphodiester phosphodiesterase (Glycerophosphoethanolamine) | sn-Glycero-3-phosphoethanolamine + H2O => Ethanolamine + Glycerol 3-phosphate + H+ | cytosol | 3.1.4.46 | Enhydrobacter_aerosaccus_ATCC_27094__.RAST.CDS.826 | -
LPLIPAL1E140: Lysophospholipase L1 (2-acylglycerophosphoethanolamine, n-C14:0) | 1-Acyl-sn-glycero-3-phosphoethanolamine (n-C14:0) + H2O => sn-Glycero-3-phosphoethanolamine + H+ + tetradecanoate (n-C14:0) | cytosol | 3.1.1.5 | (Enhydrobacter_aerosaccus_ATCC_27094__.RAST.CDS.6003 or Enhydrobacter_aerosaccus_ATCC_27094__.RAST.CDS.6005 or Enhydrobacter_aerosaccus_ATCC_27094__.RAST.CDS.2114 or Enhydrobacter_aerosaccus_ATCC_27094__.RAST.CDS.2388) or Enhydrobacter_aerosaccus_ATCC_27094__.RAST.CDS.6303 | -
LPLIPAL1E141: Lysophospholipase L1 (2-acylglycerophosphoethanolamine, n-C14:1) | 1-Acyl-sn-glycero-3-phosphoethanolamine (n-C14:1) + H2O => sn-Glycero-3-phosphoethanolamine + H+ + tetradecenoate (n-C14:1) | cytosol | 3.1.1.5 | (Enhydrobacter_aerosaccus_ATCC_27094__.RAST.CDS.2388 or Enhydrobacter_aerosaccus_ATCC_27094__.RAST.CDS.2114 or Enhydrobacter_aerosaccus_ATCC_27094__.RAST.CDS.6005 or Enhydrobacter_aerosaccus_ATCC_27094__.RAST.CDS.6003) or Enhydrobacter_aerosaccus_ATCC_27094__.RAST.CDS.6303 | -
LPLIPAL1E160: Lysophospholipase L1 (2-acylglycerophosphoethanolamine, n-C16:0) | 1-Acyl-sn-glycero-3-phosphoethanolamine (n-C16:0) + H2O => sn-Glycero-3-phosphoethanolamine + H+ + Hexadecanoate (n-C16:0) | cytosol | 3.1.1.5 | (Enhydrobacter_aerosaccus_ATCC_27094__.RAST.CDS.2388 or Enhydrobacter_aerosaccus_ATCC_27094__.RAST.CDS.2114 or Enhydrobacter_aerosaccus_ATCC_27094__.RAST.CDS.6005 or Enhydrobacter_aerosaccus_ATCC_27094__.RAST.CDS.6003) or Enhydrobacter_aerosaccus_ATCC_27094__.RAST.CDS.6303 | -
LPLIPAL1E161: Lysophospholipase L1 (2-acylglycerophosphoethanolamine, n-C16:1) | 1-Acyl-sn-glycero-3-phosphoethanolamine (n-C16:1) + H2O => sn-Glycero-3-phosphoethanolamine + H+ + Hexadecenoate (n-C16:1) | cytosol | 3.1.1.5 | (Enhydrobacter_aerosaccus_ATCC_27094__.RAST.CDS.2388 or Enhydrobacter_aerosaccus_ATCC_27094__.RAST.CDS.2114 or Enhydrobacter_aerosaccus_ATCC_27094__.RAST.CDS.6005 or Enhydrobacter_aerosaccus_ATCC_27094__.RAST.CDS.6003) or Enhydrobacter_aerosaccus_ATCC_27094__.RAST.CDS.6303 | -
LPLIPAL1E180: Lysophospholipase L1 (2-acylglycerophosphoethanolamine, n-C18:0) | 1-Acyl-sn-glycero-3-phosphoethanolamine (n-C18:0) + H2O => sn-Glycero-3-phosphoethanolamine + H+ + octadecanoate (n-C18:0) | cytosol | 3.1.1.5 | (Enhydrobacter_aerosaccus_ATCC_27094__.RAST.CDS.2114 or Enhydrobacter_aerosaccus_ATCC_27094__.RAST.CDS.6005 or Enhydrobacter_aerosaccus_ATCC_27094__.RAST.CDS.6003 or Enhydrobacter_aerosaccus_ATCC_27094__.RAST.CDS.2388) or Enhydrobacter_aerosaccus_ATCC_27094__.RAST.CDS.6303 | -
LPLIPAL1E181: Lysophospholipase L1 (2-acylglycerophosphoethanolamine, n-C18:1) | 1-Acyl-sn-glycero-3-phosphoethanolamine (n-C18:1) + H2O => sn-Glycero-3-phosphoethanolamine + H+ + octadecenoate (n-C18:1) | cytosol | 3.1.1.5 | (Enhydrobacter_aerosaccus_ATCC_27094__.RAST.CDS.2388 or Enhydrobacter_aerosaccus_ATCC_27094__.RAST.CDS.6003 or Enhydrobacter_aerosaccus_ATCC_27094__.RAST.CDS.6005 or Enhydrobacter_aerosaccus_ATCC_27094__.RAST.CDS.2114) or Enhydrobacter_aerosaccus_ATCC_27094__.RAST.CDS.6303 | -
LPLIPAL1G120: Lysophospholipase L1 (2-acylglycerophosphoglycerol, n-C12:0) | 1-Acyl-sn-glycero-3-phosphoglycerol (n-C12:0) + H2O => laurate + Glycerophosphoglycerol + H+ | cytosol | 3.1.1.5 | (Enhydrobacter_aerosaccus_ATCC_27094__.RAST.CDS.2388 or Enhydrobacter_aerosaccus_ATCC_27094__.RAST.CDS.6005 or Enhydrobacter_aerosaccus_ATCC_27094__.RAST.CDS.6003 or Enhydrobacter_aerosaccus_ATCC_27094__.RAST.CDS.2114) or Enhydrobacter_aerosaccus_ATCC_27094__.RAST.CDS.6303 | -
GPDDA4: Glycerophosphodiester phosphodiesterase (Glycerophosphoglycerol) | Glycerophosphoglycerol + H2O => Glycerol 3-phosphate + Glycerol + H+ | cytosol | 3.1.4.46 | Enhydrobacter_aerosaccus_ATCC_27094__.RAST.CDS.826 | -
LPLIPAL1G140: Lysophospholipase L1 (2-acylglycerophosphoglycerol, n-C14:0) | 1-Acyl-sn-glycero-3-phosphoglycerol (n-C14:0) + H2O => Glycerophosphoglycerol + H+ + tetradecanoate (n-C14:0) | cytosol | 3.1.1.5 | (Enhydrobacter_aerosaccus_ATCC_27094__.RAST.CDS.6005 or Enhydrobacter_aerosaccus_ATCC_27094__.RAST.CDS.6003 or Enhydrobacter_aerosaccus_ATCC_27094__.RAST.CDS.2114 or Enhydrobacter_aerosaccus_ATCC_27094__.RAST.CDS.2388) or Enhydrobacter_aerosaccus_ATCC_27094__.RAST.CDS.6303 | -
LPLIPAL1G141: Lysophospholipase L1 (2-acylglycerophosphoglycerol, n-C14:1) | 1-Acyl-sn-glycero-3-phosphoglycerol (n-C14:1) + H2O => Glycerophosphoglycerol + H+ + tetradecenoate (n-C14:1) | cytosol | 3.1.1.5 | (Enhydrobacter_aerosaccus_ATCC_27094__.RAST.CDS.2388 or Enhydrobacter_aerosaccus_ATCC_27094__.RAST.CDS.2114 or Enhydrobacter_aerosaccus_ATCC_27094__.RAST.CDS.6003 or Enhydrobacter_aerosaccus_ATCC_27094__.RAST.CDS.6005) or Enhydrobacter_aerosaccus_ATCC_27094__.RAST.CDS.6303 | -
LPLIPAL1G160: Lysophospholipase L1 (2-acylglycerophosphoglycerol, n-C16:0) | 1-Acyl-sn-glycero-3-phosphoglycerol (n-C16:0) + H2O => Glycerophosphoglycerol + H+ + Hexadecanoate (n-C16:0) | cytosol | 3.1.1.5 | (Enhydrobacter_aerosaccus_ATCC_27094__.RAST.CDS.2114 or Enhydrobacter_aerosaccus_ATCC_27094__.RAST.CDS.6005 or Enhydrobacter_aerosaccus_ATCC_27094__.RAST.CDS.6003 or Enhydrobacter_aerosaccus_ATCC_27094__.RAST.CDS.2388) or Enhydrobacter_aerosaccus_ATCC_27094__.RAST.CDS.6303 | -
LPLIPAL1G161: Lysophospholipase L1 (2-acylglycerophosphoglycerol, n-C16:1) | 1-Acyl-sn-glycero-3-phosphoglycerol (n-C16:1) + H2O => Glycerophosphoglycerol + H+ + Hexadecenoate (n-C16:1) | cytosol | 3.1.1.5 | (Enhydrobacter_aerosaccus_ATCC_27094__.RAST.CDS.6005 or Enhydrobacter_aerosaccus_ATCC_27094__.RAST.CDS.6003 or Enhydrobacter_aerosaccus_ATCC_27094__.RAST.CDS.2114 or Enhydrobacter_aerosaccus_ATCC_27094__.RAST.CDS.2388) or Enhydrobacter_aerosaccus_ATCC_27094__.RAST.CDS.6303 | -
LPLIPAL1G180: Lysophospholipase L1 (2-acylglycerophosphoglycerol, n-C18:0) | 1-Acyl-sn-glycero-3-phosphoglycerol (n-C18:0) + H2O => Glycerophosphoglycerol + H+ + octadecanoate (n-C18:0) | cytosol | 3.1.1.5 | (Enhydrobacter_aerosaccus_ATCC_27094__.RAST.CDS.2114 or Enhydrobacter_aerosaccus_ATCC_27094__.RAST.CDS.6005 or Enhydrobacter_aerosaccus_ATCC_27094__.RAST.CDS.6003 or Enhydrobacter_aerosaccus_ATCC_27094__.RAST.CDS.2388) or Enhydrobacter_aerosaccus_ATCC_27094__.RAST.CDS.6303 | -
LPLIPAL1G181: Lysophospholipase L1 (2-acylglycerophosphoglycerol, n-C18:1) | 1-Acyl-sn-glycero-3-phosphoglycerol (n-C18:1) + H2O => Glycerophosphoglycerol + H+ + octadecenoate (n-C18:1) | cytosol | 3.1.1.5 | (Enhydrobacter_aerosaccus_ATCC_27094__.RAST.CDS.2388 or Enhydrobacter_aerosaccus_ATCC_27094__.RAST.CDS.6005 or Enhydrobacter_aerosaccus_ATCC_27094__.RAST.CDS.6003 or Enhydrobacter_aerosaccus_ATCC_27094__.RAST.CDS.2114) or Enhydrobacter_aerosaccus_ATCC_27094__.RAST.CDS.6303 | -
LPLIPAL2A120: Lysophospholipase L2 (2-acylglycerophosphotidate, n-C12:0) | 2-dodecanoyl-sn-glycerol 3-phosphate + H2O => laurate + Glycerol 3-phosphate + 2 H+ | cytosol | 3.1.1.5 | (Enhydrobacter_aerosaccus_ATCC_27094__.RAST.CDS.2114 or Enhydrobacter_aerosaccus_ATCC_27094__.RAST.CDS.6005 or Enhydrobacter_aerosaccus_ATCC_27094__.RAST.CDS.6003 or Enhydrobacter_aerosaccus_ATCC_27094__.RAST.CDS.2388) or Enhydrobacter_aerosaccus_ATCC_27094__.RAST.CDS.6303 | -
LPLIPAL2A140: Lysophospholipase L2 (2-acylglycerophosphotidate, n-C14:0) | 2-tetradecanoyl-sn-glycerol 3-phosphate + H2O => Glycerol 3-phosphate + 2 H+ + tetradecanoate (n-C14:0) | cytosol | 3.1.1.5 | (Enhydrobacter_aerosaccus_ATCC_27094__.RAST.CDS.6003 or Enhydrobacter_aerosaccus_ATCC_27094__.RAST.CDS.6005 or Enhydrobacter_aerosaccus_ATCC_27094__.RAST.CDS.2114 or Enhydrobacter_aerosaccus_ATCC_27094__.RAST.CDS.2388) or Enhydrobacter_aerosaccus_ATCC_27094__.RAST.CDS.6303 | -
LPLIPAL2A141: Lysophospholipase L2 (2-acylglycerophosphotidate, n-C14:1) | 2-tetradec-7-enoyl-sn-glycerol 3-phosphate + H2O => Glycerol 3-phosphate + 2 H+ + tetradecenoate (n-C14:1) | cytosol | 3.1.1.5 | (Enhydrobacter_aerosaccus_ATCC_27094__.RAST.CDS.2114 or Enhydrobacter_aerosaccus_ATCC_27094__.RAST.CDS.6005 or Enhydrobacter_aerosaccus_ATCC_27094__.RAST.CDS.6003 or Enhydrobacter_aerosaccus_ATCC_27094__.RAST.CDS.2388) or Enhydrobacter_aerosaccus_ATCC_27094__.RAST.CDS.6303 | -
LPLIPAL2A160: Lysophospholipase L2 (2-acylglycerophosphotidate, n-C16:0) | 2-hexadecanoyl-sn-glycerol 3-phosphate + H2O => Glycerol 3-phosphate + 2 H+ + Hexadecanoate (n-C16:0) | cytosol | 3.1.1.5 | (Enhydrobacter_aerosaccus_ATCC_27094__.RAST.CDS.2114 or Enhydrobacter_aerosaccus_ATCC_27094__.RAST.CDS.6005 or Enhydrobacter_aerosaccus_ATCC_27094__.RAST.CDS.6003 or Enhydrobacter_aerosaccus_ATCC_27094__.RAST.CDS.2388) or Enhydrobacter_aerosaccus_ATCC_27094__.RAST.CDS.6303 | -
LPLIPAL2A161: Lysophospholipase L2 (2-acylglycerophosphotidate, n-C16:1) | 2-hexadec-9-enoyl-sn-glycerol 3-phosphate + H2O => Glycerol 3-phosphate + 2 H+ + Hexadecenoate (n-C16:1) | cytosol | 3.1.1.5 | (Enhydrobacter_aerosaccus_ATCC_27094__.RAST.CDS.2388 or Enhydrobacter_aerosaccus_ATCC_27094__.RAST.CDS.2114 or Enhydrobacter_aerosaccus_ATCC_27094__.RAST.CDS.6003 or Enhydrobacter_aerosaccus_ATCC_27094__.RAST.CDS.6005) or Enhydrobacter_aerosaccus_ATCC_27094__.RAST.CDS.6303 | -
LPLIPAL2A180: Lysophospholipase L2 (2-acylglycerophosphotidate, n-C18:0) | 2-octadecanoyl-sn-glycerol 3-phosphate + H2O => Glycerol 3-phosphate + 2 H+ + octadecanoate (n-C18:0) | cytosol | 3.1.1.5 | (Enhydrobacter_aerosaccus_ATCC_27094__.RAST.CDS.2114 or Enhydrobacter_aerosaccus_ATCC_27094__.RAST.CDS.6003 or Enhydrobacter_aerosaccus_ATCC_27094__.RAST.CDS.6005 or Enhydrobacter_aerosaccus_ATCC_27094__.RAST.CDS.2388) or Enhydrobacter_aerosaccus_ATCC_27094__.RAST.CDS.6303 | -
LPLIPAL2A181: Lysophospholipase L2 (2-acylglycerophosphotidate, n-C18:1) | 2-octadec-11-enoyl-sn-glycerol 3-phosphate + H2O => Glycerol 3-phosphate + 2 H+ + octadecenoate (n-C18:1) | cytosol | 3.1.1.5 | (Enhydrobacter_aerosaccus_ATCC_27094__.RAST.CDS.2388 or Enhydrobacter_aerosaccus_ATCC_27094__.RAST.CDS.6005 or Enhydrobacter_aerosaccus_ATCC_27094__.RAST.CDS.6003 or Enhydrobacter_aerosaccus_ATCC_27094__.RAST.CDS.2114) or Enhydrobacter_aerosaccus_ATCC_27094__.RAST.CDS.6303 | -
LPLIPAL2E120: Lysophospholipase L2 (2-acylglycerophosphoethanolamine, n-C12:0) | 2-Acyl-sn-glycero-3-phosphoethanolamine (n-C12:0) + H2O => laurate + sn-Glycero-3-phosphoethanolamine + H+ | cytosol | 3.1.1.5 | (Enhydrobacter_aerosaccus_ATCC_27094__.RAST.CDS.2388 or Enhydrobacter_aerosaccus_ATCC_27094__.RAST.CDS.2114 or Enhydrobacter_aerosaccus_ATCC_27094__.RAST.CDS.6003 or Enhydrobacter_aerosaccus_ATCC_27094__.RAST.CDS.6005) or Enhydrobacter_aerosaccus_ATCC_27094__.RAST.CDS.6303 | -
LPLIPAL2E140: Lysophospholipase L2 (2-acylglycerophosphoethanolamine, n-C14:0) | 2-Acyl-sn-glycero-3-phosphoethanolamine (n-C14:0) + H2O => sn-Glycero-3-phosphoethanolamine + H+ + tetradecanoate (n-C14:0) | cytosol | 3.1.1.5 | (Enhydrobacter_aerosaccus_ATCC_27094__.RAST.CDS.2388 or Enhydrobacter_aerosaccus_ATCC_27094__.RAST.CDS.6005 or Enhydrobacter_aerosaccus_ATCC_27094__.RAST.CDS.6003 or Enhydrobacter_aerosaccus_ATCC_27094__.RAST.CDS.2114) or Enhydrobacter_aerosaccus_ATCC_27094__.RAST.CDS.6303 | -
LPLIPAL2E141: Lysophospholipase L2 (2-acylglycerophosphoethanolamine, n-C14:1) | 2-Acyl-sn-glycero-3-phosphoethanolamine (n-C14:1) + H2O => sn-Glycero-3-phosphoethanolamine + H+ + tetradecenoate (n-C14:1) | cytosol | 3.1.1.5 | (Enhydrobacter_aerosaccus_ATCC_27094__.RAST.CDS.2114 or Enhydrobacter_aerosaccus_ATCC_27094__.RAST.CDS.6005 or Enhydrobacter_aerosaccus_ATCC_27094__.RAST.CDS.6003 or Enhydrobacter_aerosaccus_ATCC_27094__.RAST.CDS.2388) or Enhydrobacter_aerosaccus_ATCC_27094__.RAST.CDS.6303 | -
LPLIPAL2E160: Lysophospholipase L2 (2-acylglycerophosphoethanolamine, n-C16:0) | 2-Acyl-sn-glycero-3-phosphoethanolamine (n-C16:0) + H2O => sn-Glycero-3-phosphoethanolamine + H+ + Hexadecanoate (n-C16:0) | cytosol | 3.1.1.5 | (Enhydrobacter_aerosaccus_ATCC_27094__.RAST.CDS.2388 or Enhydrobacter_aerosaccus_ATCC_27094__.RAST.CDS.6005 or Enhydrobacter_aerosaccus_ATCC_27094__.RAST.CDS.6003 or Enhydrobacter_aerosaccus_ATCC_27094__.RAST.CDS.2114) or Enhydrobacter_aerosaccus_ATCC_27094__.RAST.CDS.6303 | -
LPLIPAL2E161: Lysophospholipase L2 (2-acylglycerophosphoethanolamine, n-C16:1) | 2-Acyl-sn-glycero-3-phosphoethanolamine (n-C16:1) + H2O => sn-Glycero-3-phosphoethanolamine + H+ + Hexadecenoate (n-C16:1) | cytosol | 3.1.1.5 | (Enhydrobacter_aerosaccus_ATCC_27094__.RAST.CDS.2388 or Enhydrobacter_aerosaccus_ATCC_27094__.RAST.CDS.6003 or Enhydrobacter_aerosaccus_ATCC_27094__.RAST.CDS.6005 or Enhydrobacter_aerosaccus_ATCC_27094__.RAST.CDS.2114) or Enhydrobacter_aerosaccus_ATCC_27094__.RAST.CDS.6303 | -
LPLIPAL2E180: Lysophospholipase L2 (2-acylglycerophosphoethanolamine, n-C18:0) | 2-Acyl-sn-glycero-3-phosphoethanolamine (n-C18:0) + H2O => sn-Glycero-3-phosphoethanolamine + H+ + octadecanoate (n-C18:0) | cytosol | 3.1.1.5 | (Enhydrobacter_aerosaccus_ATCC_27094__.RAST.CDS.6005 or Enhydrobacter_aerosaccus_ATCC_27094__.RAST.CDS.6003 or Enhydrobacter_aerosaccus_ATCC_27094__.RAST.CDS.2114 or Enhydrobacter_aerosaccus_ATCC_27094__.RAST.CDS.2388) or Enhydrobacter_aerosaccus_ATCC_27094__.RAST.CDS.6303 | -
LPLIPAL2E181: Lysophospholipase L2 (2-acylglycerophosphoethanolamine, n-C18:1) | 2-Acyl-sn-glycero-3-phosphoethanolamine (n-C18:1) + H2O => sn-Glycero-3-phosphoethanolamine + H+ + octadecenoate (n-C18:1) | cytosol | 3.1.1.5 | (Enhydrobacter_aerosaccus_ATCC_27094__.RAST.CDS.6003 or Enhydrobacter_aerosaccus_ATCC_27094__.RAST.CDS.6005 or Enhydrobacter_aerosaccus_ATCC_27094__.RAST.CDS.2114 or Enhydrobacter_aerosaccus_ATCC_27094__.RAST.CDS.2388) or Enhydrobacter_aerosaccus_ATCC_27094__.RAST.CDS.6303 | -
LPLIPAL2G120: Lysophospholipase L2 (2-acylglycerophosphoglycerol, n-C12:0) | 2-Acyl-sn-glycero-3-phosphoglycerol (n-C12:0) + H2O => laurate + Glycerophosphoglycerol + H+ | cytosol | 3.1.1.5 | (Enhydrobacter_aerosaccus_ATCC_27094__.RAST.CDS.2114 or Enhydrobacter_aerosaccus_ATCC_27094__.RAST.CDS.6003 or Enhydrobacter_aerosaccus_ATCC_27094__.RAST.CDS.6005 or Enhydrobacter_aerosaccus_ATCC_27094__.RAST.CDS.2388) or Enhydrobacter_aerosaccus_ATCC_27094__.RAST.CDS.6303 | -
LPLIPAL2G140: Lysophospholipase L2 (2-acylglycerophosphoglycerol, n-C14:0) | 2-Acyl-sn-glycero-3-phosphoglycerol (n-C14:0) + H2O => Glycerophosphoglycerol + H+ + tetradecanoate (n-C14:0) | cytosol | 3.1.1.5 | (Enhydrobacter_aerosaccus_ATCC_27094__.RAST.CDS.2388 or Enhydrobacter_aerosaccus_ATCC_27094__.RAST.CDS.2114 or Enhydrobacter_aerosaccus_ATCC_27094__.RAST.CDS.6003 or Enhydrobacter_aerosaccus_ATCC_27094__.RAST.CDS.6005) or Enhydrobacter_aerosaccus_ATCC_27094__.RAST.CDS.6303 | -
LPLIPAL2G141: Lysophospholipase L2 (2-acylglycerophosphoglycerol, n-C14:1) | 2-Acyl-sn-glycero-3-phosphoglycerol (n-C14:1) + H2O => Glycerophosphoglycerol + H+ + tetradecenoate (n-C14:1) | cytosol | 3.1.1.5 | (Enhydrobacter_aerosaccus_ATCC_27094__.RAST.CDS.2388 or Enhydrobacter_aerosaccus_ATCC_27094__.RAST.CDS.2114 or Enhydrobacter_aerosaccus_ATCC_27094__.RAST.CDS.6003 or Enhydrobacter_aerosaccus_ATCC_27094__.RAST.CDS.6005) or Enhydrobacter_aerosaccus_ATCC_27094__.RAST.CDS.6303 | -
LPLIPAL2G160: Lysophospholipase L2 (2-acylglycerophosphoglycerol, n-C16:0) | 2-Acyl-sn-glycero-3-phosphoglycerol (n-C16:0) + H2O => Glycerophosphoglycerol + H+ + Hexadecanoate (n-C16:0) | cytosol | 3.1.1.5 | (Enhydrobacter_aerosaccus_ATCC_27094__.RAST.CDS.2388 or Enhydrobacter_aerosaccus_ATCC_27094__.RAST.CDS.2114 or Enhydrobacter_aerosaccus_ATCC_27094__.RAST.CDS.6005 or Enhydrobacter_aerosaccus_ATCC_27094__.RAST.CDS.6003) or Enhydrobacter_aerosaccus_ATCC_27094__.RAST.CDS.6303 | -
LPLIPAL2G161: Lysophospholipase L2 (2-acylglycerophosphoglycerol, n-C16:1) | 2-Acyl-sn-glycero-3-phosphoglycerol (n-C16:1) + H2O => Glycerophosphoglycerol + H+ + Hexadecenoate (n-C16:1) | cytosol | 3.1.1.5 | (Enhydrobacter_aerosaccus_ATCC_27094__.RAST.CDS.6005 or Enhydrobacter_aerosaccus_ATCC_27094__.RAST.CDS.6003 or Enhydrobacter_aerosaccus_ATCC_27094__.RAST.CDS.2114 or Enhydrobacter_aerosaccus_ATCC_27094__.RAST.CDS.2388) or Enhydrobacter_aerosaccus_ATCC_27094__.RAST.CDS.6303 | -
LPLIPAL2G180: Lysophospholipase L2 (2-acylglycerophosphoglycerol, n-C18:0) | 2-Acyl-sn-glycero-3-phosphoglycerol (n-C18:0) + H2O => Glycerophosphoglycerol + H+ + octadecanoate (n-C18:0) | cytosol | 3.1.1.5 | (Enhydrobacter_aerosaccus_ATCC_27094__.RAST.CDS.2388 or Enhydrobacter_aerosaccus_ATCC_27094__.RAST.CDS.2114 or Enhydrobacter_aerosaccus_ATCC_27094__.RAST.CDS.6003 or Enhydrobacter_aerosaccus_ATCC_27094__.RAST.CDS.6005) or Enhydrobacter_aerosaccus_ATCC_27094__.RAST.CDS.6303 | -
LPLIPAL2G181: Lysophospholipase L2 (2-acylglycerophosphoglycerol, n-C18:1) | 2-Acyl-sn-glycero-3-phosphoglycerol (n-C18:1) + H2O => Glycerophosphoglycerol + H+ + octadecenoate (n-C18:1) | cytosol | 3.1.1.5 | (Enhydrobacter_aerosaccus_ATCC_27094__.RAST.CDS.6005 or Enhydrobacter_aerosaccus_ATCC_27094__.RAST.CDS.6003 or Enhydrobacter_aerosaccus_ATCC_27094__.RAST.CDS.2114 or Enhydrobacter_aerosaccus_ATCC_27094__.RAST.CDS.2388) or Enhydrobacter_aerosaccus_ATCC_27094__.RAST.CDS.6303 | -